Valine, leucine and isoleucine degradation in Haloquadratum walsbyi C23
Subsystem of KBase model GCF_000237865.1, a genome-scale metabolic model of Haloquadratum walsbyi C23. It holds 8 reactions and 8 genes.
The model file names no subsystems; reactions are grouped by the subsystem or pathway that their identifiers have in BiGG, VMH, KEGG or MetaCyc, so a group may be only a fragment of its pathway.

1. (2S,3S)-3-hydroxy-2-methylbutanoyl-CoA:NAD+ oxidoreductase (rxn02933_c0), EC 1.1.1.178, 1.1.1.35
   NAD + 2-methyl-3-hydroxy-butyryl-CoA <-> NADH + H+ + 2-Methylacetoacetyl-CoA  (cytosol)
   Genes: HQRW_RS06890

2. acetyl-CoA:propanoyl-CoA 2-C-acetyltransferase (rxn00676_c0), EC 2.3.1.16, 2.3.1.9
   Acetyl-CoA + Propionyl-CoA <-> CoA + 2-Methylacetoacetyl-CoA  (cytosol)
   Genes: HQRW_RS03260 and HQRW_RS06915

3. L-Isoleucine:2-oxoglutarate aminotransferase (rxn01575_c0), EC 2.6.1.42
   2-Oxoglutarate + L-Isoleucine <-> L-Glutamate + 3MOP  (cytosol)
   Genes: HQRW_RS12520

4. L-Valine:2-oxoglutarate aminotransferase (rxn00903_c0), EC 2.6.1.42, 2.6.1.6
   2-Oxoglutarate + L-Valine <-> L-Glutamate + 3-Methyl-2-oxobutanoate  (cytosol)
   Genes: HQRW_RS12520

5. L-Leucine:2-oxoglutarate aminotransferase (rxn00806_c0), EC 2.6.1.42, 2.6.1.6, 2.6.1.67
   2-Oxoglutarate + L-Leucine <-> L-Glutamate + 4MOP  (cytosol)
   Genes: HQRW_RS12520

6. (S)-3-Hydroxyisobutyryl-CoA hydro-lyase (rxn02949_c0), EC 4.2.1.17
   H2O + Methacrylyl-CoA <-> (S)-3-Hydroxyisobutyryl-CoA  (cytosol)
   Genes: HQRW_RS07390 and HQRW_RS14285

7. (2S,3S)-3-Hydroxy-2-methylbutanoyl-CoA hydro-liase (rxn02934_c0), EC 4.2.1.17
   2-methyl-3-hydroxy-butyryl-CoA <-> H2O + Tiglyl-CoA  (cytosol)
   Genes: HQRW_RS07390 and HQRW_RS14285

8. (R)-Methylmalonyl-CoA CoA-carbonylmutase (rxn00602_c0), EC 5.4.99.2
   L-methylmalonyl-CoA <-> Succinyl-CoA  (cytosol)
   Genes: HQRW_RS07415 and HQRW_RS06885